Ribosome biogenesis in eukaryotes - Pseudomonas cucumis
KEGG pathway pcuc03008
Organism: Pseudomonas cucumis (Prokaryotes > Bacteria > other Gammaproteobacteria > Pseudomonas)
The steps and any description are KEGG's general ones. This genome's genes are matched to them by orthology.
Only part of this genome's gene assignments is listed here.
Class: Genetic Information Processing > Translation

[Genes]
- rnc (PSH97_22940): ribonuclease III [K03685; EC 3.1.26.3]
- PSH97_03150: serine protein kinase RIO [K07178; EC 2.7.11.1]
- orn (PSH97_02425): oligoribonuclease [K13288; EC 3.1.-.-]
